Myo-inositol degradation into D-glucuronate in Notothenia coriiceps

Class: Polyol metabolism. Proteins placed by automatic annotation (unreviewed entries).

Sub-pathway: D-glucuronate from myo-inositol
Step 1 of 1: inositol oxygenase (EC 1.13.99.1). Genes: miox (A0A6I9NI99)
  myo-inositol + O2 = D-glucuronate + H2O + H(+) [RHEA:23696]
